Organism: Coffea canephora
Source: MapMan bin assignment (PLAZA 5.0)

Genes assigned to this bin (1):
- Cc08_g17010

MapMan bin: Protein biosynthesis > organelle machinery > plastidial ribosome > large ribosomal subunit proteome > component psRPL11
Identifier: 17.7.2.1.9
Parent bin: Protein biosynthesis > organelle machinery > plastidial ribosome > large ribosomal subunit proteome
